Glycolysis in Stereum hirsutum FP-91666 SS1

Class: Carbohydrate degradation. Proteins placed by automatic annotation (unreviewed entries).

Sub-pathway: pyruvate from D-glyceraldehyde 3-phosphate
Step 1 of 5: glyceraldehyde-3-phosphate dehydrogenase (phosphorylating) (EC 1.2.1.12); glyceraldehyde-3-phosphate dehydrogenase (NAD(P)(+)) (phosphorylating) (EC 1.2.1.59). Genes: STEHIDRAFT_105784 (R7RZ78)
  D-glyceraldehyde 3-phosphate + phosphate + NAD(+) = (2R)-3-phospho-glyceroyl phosphate + NADH + H(+) [RHEA:10300]
Step 3 of 5: phosphoglycerate mutase (2,3-diphosphoglycerate-dependent) (EC 5.4.2.11); phosphoglycerate mutase (2,3-diphosphoglycerate-independent) (EC 5.4.2.12). Genes: STEHIDRAFT_88135 (R7RW10)
  (2R)-2-phosphoglycerate = (2R)-3-phosphoglycerate [RHEA:15901]
